# Cell wall organisation > pectin > rhamnogalacturonan I > biosynthesis > beta-1,4-galactosyltransferase

Organism: Gossypium hirsutum
Source: MapMan bin assignment (PLAZA 5.0)

Genes assigned to this bin (5):
Gohir.A11G311800, Gohir.A12G051000, Gohir.D12G049200, Gohir.A09G123700, Gohir.D11G328400

Identifier: 21.3.2.1.3
Parent bin: Cell wall organisation > pectin > rhamnogalacturonan I > biosynthesis
